Organism: Elaeis guineensis
Source: MapMan bin assignment (PLAZA 5.0)

Genes assigned to this bin (1):
- p5.00_sc00075_p0024

MapMan bin: Secondary metabolism > terpenoids > mevalonate pathway > phosphomevalonate kinase
Identifier: 9.1.1.5
Parent bin: Secondary metabolism > terpenoids > mevalonate pathway
